Organism: Galdieria sulphuraria
Source: MapMan bin assignment (Mercator4 X4, Ensembl Plants 39)

Genes assigned to this bin (1):
- Gasu_16910 (transcription initiation factor TFIID subunit D4)

MapMan bin: RNA biosynthesis > RNA polymerase II-dependent transcription > pre-initiation complex > TFIId basal transcription regulation complex > TAF5 component
Identifier: 15.3.2.3.5
Parent bin: RNA biosynthesis > RNA polymerase II-dependent transcription > pre-initiation complex > TFIId basal transcription regulation complex
